MapMan bin: DNA damage response > homologous recombination repair (HR) > single-strand annealing (SSA) pathway
Species: Schrenkiella parvula
Database: MapMan bin assignment (PLAZA 5.0)
Identifier: 14.3.8
Parent bin: DNA damage response > homologous recombination repair (HR)
Child terms with annotated genes: DNA damage response > homologous recombination repair (HR) > single-strand annealing (SSA) pathway > protein factor (RAD51B) (1); DNA damage response > homologous recombination repair (HR) > single-strand annealing (SSA) pathway > protein factor (RAD51D) (1); DNA damage response > homologous recombination repair (HR) > single-strand annealing (SSA) pathway > protein factor (XRCC2) (1)

DNA damage response > homologous recombination repair (HR) > single-strand annealing (SSA) pathway > protein factor (RAD51B) (1):
Sp4g11390

DNA damage response > homologous recombination repair (HR) > single-strand annealing (SSA) pathway > protein factor (RAD51D) (1):
- Sp1g06430

DNA damage response > homologous recombination repair (HR) > single-strand annealing (SSA) pathway > protein factor (XRCC2) (1):
- Sp2g27600
